pentose phosphate pathway (non-oxidative branch) in Globisporangium ultimum
Subsystem of 16bestgem Pythium ultimum, a genome-scale metabolic model of Globisporangium ultimum. It holds 5 reactions and 6 genes.

1. Sedoheptulose-7-phosphate:D-glyceraldehyde-3-phosphate (1TRANSKETO-RXN)
   D-sedoheptulose 7-phosphate + D-glyceraldehyde 3-phosphate <=> D-ribose 5-phosphate + D-xylulose 5-phosphate  (cytosol)
   Genes: PYU1_T005661

2. D-Ribose-5-phosphate ketol-isomerase (RIB5PISOM-RXN)
   D-ribose 5-phosphate <=> D-ribulose 5-phosphate  (cytosol)
   Genes: (PYU1_T007486) or (PYU1_T009816) or (PYU1_T010956)

3. D-Ribulose-5-phosphate 3-epimerase (RIBULP3EPIM-RXN)
   D-ribulose 5-phosphate <=> D-xylulose 5-phosphate  (cytosol)
   Genes: PYU1_T007726

4. D-Fructose 6-phosphate:D-glyceraldehyde-3-phosphate glycolaldehyde transferase (2TRANSKETO-RXN)
   D-erythrose 4-phosphate + D-xylulose 5-phosphate <=> β-D-fructofuranose 6-phosphate + D-glyceraldehyde 3-phosphate  (cytosol)
   Genes: PYU1_T005661

5. Sedoheptulose-7-phosphate:D-glyceraldehyde-3-phosphate (TRANSALDOL-RXN)
   D-sedoheptulose 7-phosphate + D-glyceraldehyde 3-phosphate <=> β-D-fructofuranose 6-phosphate + D-erythrose 4-phosphate  (cytosol)
   Genes: PYU1_T005368